7 > 1 > 4
Solanum tuberosum, MapMan bin assignment (Mercator4 v7, UniTato)

Identifier: 7.1.4
Parent bin: Coenzyme metabolism > molybdenum cofactor biosynthesis
Child terms with annotated genes: 7 > 1 > 4 > 1 (1)

7 > 1 > 4 > 1 (1):
- Soltu.DM.07G028460
